Pathway: Streptomycin biosynthesis - Enterobacteriaceae bacterium S05
KEGG pathway ebu00521
Organism: Enterobacteriaceae bacterium S05 (Prokaryotes > Bacteria > Enterobacteria > unclassified Enterobacteriaceae)
Projected from a reference pathway through KEGG orthologs, so not all of it need apply to this organism.
Class: Metabolism > Biosynthesis of other secondary metabolites

Streptomycin is an aminocyclitol-aminoglycoside antibiotic produced by Streptomyces griseus. Streptomycin consists of aminocyclitol (streptidine), 6-deoxyhexose (streptose), and N-methyl-L-glucosamine moieties, which are formed by independent biosynthetic pathways. All of the moieties are derived from D-glucose. The streptidine moiety is synthesized via myo-inositol, which is then oxidized at C-1 and transaminated to give scyllo-inosamine. After phosphorylation, the compound is transamidinated by arginine. The same procedure is repeated at the C-3 position. The streptose moiety is made from D-glucose via a dTDP-glucose pathway. The exact biosynthetic route for the N-methyl-L-glucosamine moiety is unknown, though the biosynthetic gene cluster have been proposed.

dTDP-L-Rha biosynthesis, Glc-1P => dTDP-L-Rha (module M00793, complete in this genome):
1) D-Glucose 1-phosphate => dTDP-glucose. dTTP + D-Glucose 1-phosphate <=> Diphosphate + dTDP-glucose (R02328, EC 2.7.7.24). Catalysed by glucose-1-phosphate thymidylyltransferase: rfbA (CUC76_14665), rfbA (CUC76_23995).
2) dTDP-glucose => dTDP-4-oxo-6-deoxy-D-glucose. dTDP-glucose <=> dTDP-4-oxo-6-deoxy-D-glucose + H2O (R06513, EC 4.2.1.46). Catalysed by dTDP-glucose 4,6-dehydratase: CUC76_14670, rfbB (CUC76_23990).
3) dTDP-4-oxo-6-deoxy-D-glucose <=> dTDP-4-dehydro-beta-L-rhamnose (R06514, EC 5.1.3.13). Catalysed by dTDP-4-dehydrorhamnose 3,5-epimerase: rfbC (CUC76_24005).
4) dTDP-4-dehydro-beta-L-rhamnose => dTDP-L-rhamnose. dTDP-L-rhamnose + NADP+ <=> dTDP-4-dehydro-beta-L-rhamnose + NADPH + H+ (R02777, EC 1.1.1.133). Catalysed by dTDP-4-dehydrorhamnose reductase: CUC76_24000.

Further reactions:
- D-Glucose 1-phosphate <=> D-Glucose 6-phosphate (R08639, EC 5.4.2.2). Catalysed by phosphoglucomutase: CUC76_07805.
- 1D-myo-Inositol 3-phosphate => myo-Inositol. 1D-myo-Inositol 3-phosphate + H2O <=> myo-Inositol + Orthophosphate (R01187, EC 3.1.3.25). Catalysed by myo-inositol-1(or 4)-monophosphatase: CUC76_08250, CUC76_13810, CUC76_22050.
- myo-Inositol => 2,4,6/3,5-Pentahydroxycyclohexanone. myo-Inositol + NAD+ <=> 2,4,6/3,5-Pentahydroxycyclohexanone + NADH + H+ (R01183, EC 1.1.1.18). Catalysed by myo-inositol 2-dehydrogenase / D-chiro-inositol 1-dehydrogenase: CUC76_08940, CUC76_12670.
- D-Glucose => D-Glucose 6-phosphate. ATP + D-Glucose <=> ADP + D-Glucose 6-phosphate (R00299, EC 2.7.1.2). Catalysed by glucokinase: CUC76_22605.

Modules complete in this genome:
- dTDP-L-Rha biosynthesis, Glc-1P => dTDP-L-Rha (M00793)
